Organism: Homo sapiens
Modification: phosphorylation
Evidence: text mining, prediction, high-throughput screens or automatic expansion of pathway diagrams; not curated as such by hand; the effect may be indirect

Proteins and sites reported downstream:
TEK: Tyr1102 [Li2012]; Tyr1108 [Li2012]; Tyr1113 [Li2012]

Upstream protein: TIE1
Protein name: Tyrosine-protein kinase receptor Tie-1